Aromatic amino acid biosynthesis in Dactylosporangium aurantiacum NRRL B-8018

Genome GCF_025264705.1 (Actinomycetota); 18 of 23 orthologous groups present.

- AroG1, 3-deoxy-D-arabino-heptulosonate 7-phosphate (DAHP) synthase (COG0722; EC 2.5.1.54): Daura_RS14420 (WP_033362698.1, 347 aa)
  D-erythrose 4-phosphate + phosphoenolpyruvate + H2O = 7-phospho-2-dehydro-3-deoxy-D-arabino-heptonate + phosphate
- AroG2, 3-deoxy-D-arabino-heptulosonate 7-phosphate (DAHP) synthase (COG3200; EC 2.5.1.54): Daura_RS43140 (WP_033362554.1, 464 aa)
  D-erythrose 4-phosphate + phosphoenolpyruvate + H2O = 7-phospho-2-dehydro-3-deoxy-D-arabino-heptonate + phosphate
- AroB, 3-dehydroquinate synthetase (COG0337; EC 4.2.3.4): Daura_RS41020 (WP_052386076.1, 358 aa)
  7-phospho-2-dehydro-3-deoxy-D-arabino-heptonate = 3-dehydroquinate + phosphate
- AroD, 3-dehydroquinate dehydratase (COG0710; EC 4.2.1.10): Daura_RS08720 (WP_052386337.1, 242 aa)
  3-dehydroquinate = 3-dehydroshikimate + H2O
- AroE, Shikimate 5-dehydrogenase (COG0169; EC 1.1.1.25): Daura_RS41035 (WP_033356828.1, 264 aa)
  shikimate + NADP(+) = 3-dehydroshikimate + NADPH + H(+)
- AroK, Shikimate kinase (COG0703; EC 2.7.1.71): Daura_RS25105 (WP_156089949.1, 255 aa), Daura_RS41025 (WP_033356830.1, 165 aa)
  shikimate + ATP = 3-phosphoshikimate + ADP + H(+)
- AroA, 5-enolpyruvylshikimate-3-phosphate synthase (COG0128; EC 2.5.1.19): Daura_RS05190 (WP_033358433.1, 436 aa), Daura_RS43690 (WP_245635571.1, 424 aa)
  3-phosphoshikimate + phosphoenolpyruvate = 5-O-(1-carboxyvinyl)-3-phosphoshikimate + phosphate
- AroC, Chorismate synthase (COG0082; EC 4.2.3.5): Daura_RS41030 (WP_033356829.1, 392 aa)
  5-O-(1-carboxyvinyl)-3-phosphoshikimate = chorismate + phosphate
- PheA, Chorismate mutase (COG1605; EC 5.4.99.5): Daura_RS47915 (WP_033357606.1, 91 aa)
  chorismate = prephenate
- PheA2, Prephenate dehydratase (COG0077; EC 4.2.1.51): Daura_RS50990 (WP_033360592.1, 312 aa)
  prephenate + H(+) = 3-phenylpyruvate + CO2 + H2O
- TyrA, Prephenate dehydrogenase (COG0287; EC 1.3.1.12): Daura_RS49650 (WP_260709938.1, 373 aa)
  prephenate + NAD(+) = 3-(4-hydroxyphenyl)pyruvate + CO2 + NADH
- TrpE, Anthranilate/para-aminobenzoate synthases component I (COG0147): Daura_RS10435 (WP_052387700.1, 612 aa), Daura_RS27015 (WP_245635250.1, 390 aa), Daura_RS42615 (WP_033356626.1, 511 aa)
- PabA, Anthranilate/para-aminobenzoate synthase component II (glutamine amidotransferase) (COG0512): Daura_RS00325 (WP_033359875.1, 214 aa), Daura_RS10435 (WP_052387700.1, 612 aa)
- TrpD, Anthranilate phosphoribosyltransferase glycosyltransferase domain (COG0547; EC 2.4.2.18): Daura_RS43430 (WP_033362514.1, 347 aa)
  N-(5-phospho-beta-D-ribosyl)anthranilate + diphosphate = 5-phospho-alpha-D-ribose 1-diphosphate + anthranilate
- TrpC, Indole-3-glycerol phosphate synthase (COG0134; EC 4.1.1.48): Daura_RS42595 (WP_033356629.1, 267 aa)
  1-(2-carboxyphenylamino)-1-deoxy-D-ribulose 5-phosphate + H(+) = (1S,2R)-1-C-(indol-3-yl)glycerol 3-phosphate + CO2 + H2O
- TrpA, Tryptophan synthase alpha chain (COG0159; EC 4.2.1.20): Daura_RS42585 (WP_033356933.1, 265 aa), Daura_RS47440 (WP_245635260.1, 245 aa)
  (1S,2R)-1-C-(indol-3-yl)glycerol 3-phosphate + L-serine = D-glyceraldehyde 3-phosphate + L-tryptophan + H2O
- TrpB, Tryptophan synthase beta chain (COG0133; EC 4.2.1.20): Daura_RS42590 (WP_033356932.1, 401 aa), Daura_RS47435 (WP_245635267.1, 385 aa)
  (1S,2R)-1-C-(indol-3-yl)glycerol 3-phosphate + L-serine = D-glyceraldehyde 3-phosphate + L-tryptophan + H2O
- TrpB2, Predicted alternative tryptophan synthase beta-subunit (paralog of TrpB) (COG1350; EC 4.2.1.20): Daura_RS39550 (WP_033359560.1, 453 aa)
  (1S,2R)-1-C-(indol-3-yl)glycerol 3-phosphate + L-serine = D-glyceraldehyde 3-phosphate + L-tryptophan + H2O
Not found in this genome: AroGA (COG2876), AroQ (COG0757), AroK2 (COG1685), AroH (COG4401), TrpF (COG0135)
